Protoporphyrin-IX biosynthesis in Ophiocordyceps camponoti-floridani

Class: Porphyrin-containing compound metabolism. Proteins placed by automatic annotation (unreviewed entries).

Sub-pathway: 5-aminolevulinate from glycine
Step 1 of 1: 5-aminolevulinate synthase (EC 2.3.1.37). Genes: GQ602_005092 (A0A8H4Q4Y5)
  succinyl-CoA + glycine + H(+) = 5-aminolevulinate + CO2 + CoA [RHEA:12921]

Sub-pathway: coproporphyrinogen-III from 5-aminolevulinate
Step 1 of 4: porphobilinogen synthase (EC 4.2.1.24). Genes: GQ602_002128 (A0A8H4Q9W0)
  2 5-aminolevulinate = porphobilinogen + 2 H2O + H(+) [RHEA:24064]
Step 2 of 4: hydroxymethylbilane synthase (EC 2.5.1.61). Genes: GQ602_001623 (A0A8H4VIN0)
  4 porphobilinogen + H2O = hydroxymethylbilane + 4 NH4(+) [RHEA:13185]
Step 4 of 4: uroporphyrinogen decarboxylase (EC 4.1.1.37). Genes: GQ602_001802 (A0A8H4Q987)
  uroporphyrinogen III + 4 H(+) = coproporphyrinogen III + 4 CO2 [RHEA:19865]
  uroporphyrinogen I + 4 H(+) = coproporphyrinogen I + 4 CO2 [RHEA:31239]

Sub-pathway: protoporphyrin-IX from protoporphyrinogen-IX
Step 1 of 1: protoporphyrinogen oxidase (EC 1.3.3.4). Genes: GQ602_004394 (A0A8H4Q770)
  protoporphyrinogen IX + 3 O2 = protoporphyrin IX + 3 H2O2 [RHEA:25576]

Not placed at a step:
Other members. Genes: GQ602_001826 (A0A8H4Q992), GQ602_003239 (A0A8H4VE42)
